Organism: Cucumis sativus L.
Source: MapMan bin assignment (PLAZA 5.0)

Genes assigned to this bin (1):
- CsaV3_3G009540

MapMan bin: Protein biosynthesis > mRNA quality control > NGD No-Go Decay > peptidyl-tRNA hydrolase (VMS1)
Identifier: 17.3.3.3
Parent bin: Protein biosynthesis > mRNA quality control > NGD No-Go Decay
